L-tryptophan biosynthesis in Sphaerisporangium krabiense

Class: Amino-acid biosynthesis. Proteins placed by automatic annotation (unreviewed entries).

Sub-pathway: L-tryptophan from chorismate
Step 1 of 5: anthranilate synthase (EC 4.1.3.27). Genes: BJ981_007108 (A0A7W8ZC80)
  chorismate + L-glutamine = anthranilate + pyruvate + L-glutamate + H(+) [RHEA:21732]
Step 2 of 5: anthranilate phosphoribosyltransferase (EC 2.4.2.18). Genes: trpD (BJ981_004850, A0A7W9DS35)
  N-(5-phospho-beta-D-ribosyl)anthranilate + diphosphate = 5-phospho-alpha-D-ribose 1-diphosphate + anthranilate [RHEA:11768]
Step 4 of 5: indole-3-glycerol-phosphate synthase (EC 4.1.1.48). Genes: trpC (BJ981_005070, A0A7W8Z8G2)
  1-(2-carboxyphenylamino)-1-deoxy-D-ribulose 5-phosphate + H(+) = (1S,2R)-1-C-(indol-3-yl)glycerol 3-phosphate + CO2 + H2O [RHEA:23476]
Step 5 of 5: tryptophan synthase (EC 4.2.1.20). Genes: trpA (BJ981_005072, A0A7W8Z8G4), trpB (BJ981_005071, A0A7W8Z8K5)
  (1S,2R)-1-C-(indol-3-yl)glycerol 3-phosphate + L-serine = D-glyceraldehyde 3-phosphate + L-tryptophan + H2O [RHEA:10532]
